Organism: Vibrio anguillarum. Proteins placed by automatic annotation (unreviewed entries).

Sub-pathway: 3-deoxy-D-manno-octulosonate from D-ribulose 5-phosphate
Step 2 of 3: 3-deoxy-8-phosphooctulonate synthase (EC 2.5.1.55). Genes: kdsA (DYL72_03535, A0A191W5I1)
  D-arabinose 5-phosphate + phosphoenolpyruvate + H2O = 3-deoxy-alpha-D-manno-2-octulosonate-8-phosphate + phosphate [RHEA:14053]

Pathway: 3-deoxy-D-manno-octulosonate biosynthesis (carbohydrate biosynthesis) in Vibrio anguillarum.
